Organism: Cucumis sativus
Source: MapMan bin assignment (MapMan store resource 536)

Genes assigned to this bin (1):
- csav3_4g001390

MapMan bin: DNA damage response > homologous recombination repair (HR) > BRCC regulatory holo-complex > BRCA1-A deubiquitination complex > protease component BRCC36
Identifier: 14.3.1.2.1
Parent bin: DNA damage response > homologous recombination repair (HR) > BRCC regulatory holo-complex > BRCA1-A deubiquitination complex
